# Protein homeostasis > proteolysis > serine-type peptidase activities > chloroplast Clp-type protease complex > plant-specific stabilizing component ClpT

Organism: Gossypium hirsutum
Source: MapMan bin assignment (PLAZA 5.0)

Genes assigned to this bin (4):
Gohir.D03G158700 Gohir.A09G043900 Gohir.A03G011200 Gohir.D09G045200

Identifier: 19.4.2.9.3
Parent bin: Protein homeostasis > proteolysis > serine-type peptidase activities > chloroplast Clp-type protease complex
